Methionine and cysteine metabolism in Lachnospiraceae nov ERR1204061
Subsystem of AGORA2 Lachnospiraceae nov ERR1204061, a genome-scale metabolic model of Lachnospiraceae nov ERR1204061, version 2.01. It holds 13 reactions and 14 genes.
Reactions are grouped by the subsystem they have in other AGORA2 strains.

reaction | equation | compartment | EC | gene rule | PMID
AHC: Adenosylhomocysteinase | S-Adenosyl-L-homocysteine + H2O <-> Adenosine + L-homocysteine | cytoplasm | 3.3.1.1 | ERR1204061.contigs.RAST.CDS.726 | -
AHSERL3: O-Acetyl-L-homoserine acetate-lyase | O-Acetyl-L-homoserine + Reduced thioredoxin + thiosulfate(2-) <-> Acetate + H+ + L-homocysteine + Sulfite + Oxidized thioredoxin | cytoplasm | 2.5.1.49 | ERR1204061.contigs.RAST.CDS.3241 or ERR1204061.contigs.RAST.CDS.509 | -
CYSS3r: cysteine synthase (Thiosulfate) | O-Acetyl-L-serine + Reduced thioredoxin + thiosulfate(2-) <-> Acetate + L-cysteine + H+ + Sulfite + Oxidized thioredoxin | cytoplasm | 2.5.1.47 | ERR1204061.contigs.RAST.CDS.508 | -
METSr: 5-MethyltetrahydrofolateL-homocysteine S-methyltransferase | 5-Methyltetrahydrofolate + L-homocysteine <-> H+ + L-methionine + 5,6,7,8-Tetrahydrofolate | cytoplasm | 2.1.1.13 | ERR1204061.contigs.RAST.CDS.2039 | -
METAT: Methionine Adenosyltransferase | ATP + H2O + L-methionine -> S-Adenosyl-L-methionine + phosphate + Diphosphate | cytoplasm | 2.5.1.6 | ERR1204061.contigs.RAST.CDS.415 | -
AHCYSNS_r: S-adenosylhomocysteine nucleosidase reversible | S-Adenosyl-L-homocysteine + H2O <-> Adenine + S-Ribosyl-L-homocysteine | cytoplasm | 3.2.2.9 | (ERR1204061.contigs.RAST.CDS.1068 or ERR1204061.contigs.RAST.CDS.1929) and (ERR1204061.contigs.RAST.CDS.1068 or ERR1204061.contigs.RAST.CDS.1929) | -
RHCCE: S-ribosylhomocysteine cleavage enzyme | S-Ribosyl-L-homocysteine -> 4,5-dihydroxy-2,3-pentanedione + L-homocysteine | cytoplasm | 4.4.1.21 | ERR1204061.contigs.RAST.CDS.345 | -
AHSERL2: O-acetylhomoserine (thiol)-lyase | O-Acetyl-L-homoserine + Hydrogen sulfide -> Acetate + H+ + L-homocysteine | cytoplasm | 2.5.1.49 | ERR1204061.contigs.RAST.CDS.3241 or ERR1204061.contigs.RAST.CDS.509 | -
HSST: homoserine O-succinyltransferase | L-homoserine + Succinyl-CoA -> CoA + O-Succinyl-L-homoserine | cytoplasm | 2.3.1.46 | ERR1204061.contigs.RAST.CDS.256 | -
SHSL2: O-succinylhomoserine lyase (H2S), irreversible | Hydrogen sulfide + O-Succinyl-L-homoserine -> H+ + L-homocysteine + Succinate | cytoplasm | 4.2.99.9 | ERR1204061.contigs.RAST.CDS.509 or ERR1204061.contigs.RAST.CDS.3241 | -
SERATi: Serine acetyltransferase (EC 2.3.1.30) | Acetyl-CoA + L-serine -> O-Acetyl-L-serine + CoA | cytoplasm | 2.3.1.30 | ERR1204061.contigs.RAST.CDS.95 or ERR1204061.contigs.RAST.CDS.1751 | -
CYSS: cysteine synthase | O-Acetyl-L-serine + Hydrogen sulfide -> Acetate + L-cysteine + H+ | cytoplasm | 2.5.1.47 | ERR1204061.contigs.RAST.CDS.508 | -
r0060: L-Serine Ammonia-Lyase Ec:4.3.1.17 | L-serine -> Ammonium + Pyruvate | cytoplasm | 4.3.1.17 | ERR1204061.contigs.RAST.CDS.2153 and ERR1204061.contigs.RAST.CDS.2152 | -

Genes: ERR1204061.contigs.RAST.CDS.726, ERR1204061.contigs.RAST.CDS.1068, ERR1204061.contigs.RAST.CDS.1929, ERR1204061.contigs.RAST.CDS.3241, ERR1204061.contigs.RAST.CDS.509, ERR1204061.contigs.RAST.CDS.508, ERR1204061.contigs.RAST.CDS.256, ERR1204061.contigs.RAST.CDS.415, ERR1204061.contigs.RAST.CDS.2039, ERR1204061.contigs.RAST.CDS.345, ERR1204061.contigs.RAST.CDS.95, ERR1204061.contigs.RAST.CDS.1751, ERR1204061.contigs.RAST.CDS.2153, ERR1204061.contigs.RAST.CDS.2152